One subsystem of Gut microbiome atlas model msp_0980, a genome-scale metabolic model of unclassified Prevotella (metagenomic species pangenome msp_0980): 46 reactions.
The model file names no subsystems; reactions are grouped by the subsystem or pathway that their identifiers have in BiGG, VMH, KEGG or MetaCyc, so a group may be only a fragment of its pathway.

reaction | equation | compartment | EC | gene rule | PMID
rxn00107 | ATP + 2'-Deoxy-5-hydroxymethylcytidine-5'-diphosphate ⇌ ADP + 2'-Deoxy-5-hydroxymethylcytidine-5'-triphosphate | cytosol | 2.7.4.6 | - | -
ATP:nucleoside-diphosphate phosphatransferase | ATP + UDP ⇌ ADP + UTP | cytosol | 2.7.4.6 | - | -
UTP:cytidine 5'-phosphotransferase | UTP + Cytidine → UDP + CMP | cytosol | 2.7.1.48 | - | -
UTP:ammonia ligase(ADP-forming) | ATP + NH3 + UTP ⇌ ADP + Phosphate + CTP + 2 H+ | cytosol | 6.3.4.2 | - | -
CTP aminohydrolase | H2O + CTP + H+ → NH3 + UTP | cytosol | 3.5.4.13 | - | -
UTP:ammonia ligase(ADP-forming) | H2O + ATP + L-Glutamine + UTP → ADP + Phosphate + L-Glutamate + CTP + 2 H+ | cytosol | 6.3.4.2 | - | -
ATP:nucleoside-diphosphate phosphatransferase | ATP + CDP ⇌ ADP + CTP | cytosol | 2.7.4.6 | - | -
UTP:uridine 5'-phosphotransferase | UTP + Uridine → UDP + UMP | cytosol | 2.7.1.48 | - | -
ATP:nucleoside-phosphate phosphotransferase | ATP + UMP ⇌ ADP + UDP | cytosol | 2.7.4.4, 2.7.4.14, 2.7.4.22, 2.7.4.- | - | -
Uridine 5'-monophosphate phosphohydrolase | H2O + UMP → Phosphate + H+ + Uridine | cytosol | 3.1.3.5, 3.1.3.5 | - | -
ATP:uridine 5'-phosphotransferase | ATP + Uridine → ADP + UMP | cytosol | 2.7.1.48 | - | -
Orotidine-5'-phosphate carboxy-lyase | H+ + Orotidylic acid ⇌ CO2 + UMP | cytosol | 4.1.1.23 | - | -
GTP:uridine 5'-phosphotransferase | GTP + Uridine → GDP + UMP | cytosol | 2.7.1.48 | - | -
ITP:uridine 5'-phosphotransferase | ITP + Uridine → IDP + UMP | cytosol | 2.7.1.48 | - | -
Uridine:orthophosphate ribosyltransferase | Phosphate + H+ + Uridine ⇌ Uracil + Ribose 1-phosphate | cytosol | 2.4.2.2, 2.4.2.3 | - | -
UMP:pyrophosphate phosphoribosyltransferase | Uracil + PRPP → PPi + UMP | cytosol | 2.4.2.9 | - | -
deoxyuridine:orthophosphate 2-deoxy-D-ribosyltransferase | Phosphate + H+ + Deoxyuridine ⇌ Uracil + deoxyribose-1-phosphate | cytosol | 2.4.2.1, 2.4.2.4, 2.4.2.23, 2.4.2.2 | - | -
dGTP:uridine 5'-phosphotransferase | dGTP + Uridine → UMP + dGDP | cytosol | 2.7.1.48 | - | -
dUTP:uridine 5'-phosphotransferase | Uridine + dUTP → UMP + dUDP | cytosol | 2.7.1.48 | - | -
ATP:nucleoside-diphosphate phosphatransferase | ATP + dUDP ⇌ ADP + dUTP | cytosol | 2.7.4.6 | - | -
dUTP nucleotidohydrolase | H2O + dUTP → PPi + dUMP | cytosol | 3.6.1.19, 3.6.1.23 | - | -
5'-nucleotidase (dUMP) | H2O + dUMP → Phosphate + H+ + Deoxyuridine | cytosol | 3.1.3.5, 3.1.3.5 | - | -
ATP:deoxyuridine 5'-phosphotransferase | ATP + Deoxyuridine → ADP + dUMP | cytosol | 2.7.1.21 | - | -
dUTP:cytidine 5'-phosphotransferase | dUTP + Cytidine → CMP + dUDP | cytosol | 2.7.1.48 | - | -
Ribonucleotide reductase: UTP | UTP + trdrd → H2O + dUTP + trdox | cytosol | 1.17.4.2 | - | -
Cytidine-5'-monophosphate phosphoribo(deoxyribo)hydrolase | H2O + CMP ⇌ ribose-5-phosphate + Cytosine | cytosol | 3.2.2.10 | - | -
Cytidine-5'-monophosphate phosphohydrolase | H2O + CMP → Phosphate + H+ + Cytidine | cytosol | 3.1.3.5, 3.1.3.5 | - | -
ATP:cytidine 5'-phosphotransferase | ATP + Cytidine → ADP + CMP | cytosol | 2.7.1.48 | - | -
GTP:cytidine 5'-phosphotransferase | GTP + Cytidine → GDP + CMP | cytosol | 2.7.1.48 | - | -
ITP:cytidine 5'-phosphotransferase | ITP + Cytidine → CMP + IDP | cytosol | 2.7.1.48 | - | -
Cytidine aminohydrolase | H2O + H+ + Cytidine → NH3 + Uridine | cytosol | 3.5.4.5 | - | -
dGTP:cytidine 5'-phosphotransferase | dGTP + Cytidine → CMP + dGDP | cytosol | 2.7.1.48 | - | -
ATP:CMP phosphotransferase | ATP + CMP ⇌ ADP + CDP | cytosol | 2.7.4.14 | - | -
Carbon-dioxide:L-glutamine amido-ligase (ADP-forming, | H2O + 2 ATP + L-Glutamine + H2CO3 → 2 ADP + Phosphate + L-Glutamate + H+ + Carbamoylphosphate | cytosol | 6.3.5.5 | - | -
Carbamoyl-phosphate:L-aspartate carbamoyltransferase | L-Aspartate + Carbamoylphosphate → Phosphate + 2 H+ + N-Carbamoyl-L-aspartate | cytosol | 2.1.3.2 | - | -
(S)-Dihydroorotate amidohydrolase | H2O + S-Dihydroorotate ⇌ H+ + N-Carbamoyl-L-aspartate | cytosol | 3.5.2.3 | - | -
P1,P4-Bis(5'-nucleosyl)-tetraphosphate nucleotidohydrolase | H2O + UppppU → UTP + UMP | cytosol | 3.6.1.17 | - | -
Orotidine-5'-phosphate:pyrophosphate phosphoribosyltransferase | PRPP + Orotate → PPi + Orotidylic acid | cytosol | 2.4.2.10 | - | -
ATP:dTMP phosphotransferase | ATP + dTMP ⇌ ADP + dTDP | cytosol | 2.7.4.12, 2.7.4.9 | - | -
Deoxycytidine aminohydrolase | H2O + H+ + Deoxycytidine → NH3 + Deoxyuridine | cytosol | 3.5.4.14, 3.5.4.5 | - | -
2',3'-Cyclic UMP 3'-nucleotidohydrolase | H2O + 2',3'-Cyclic UMP → 3'-UMP | cytosol | 3.1.4.16 | - | -
Uridine 3'-monophosphate phosphohydrolase | H2O + 3'-UMP → Phosphate + H+ + Uridine | cytosol | 3.1.3.6 | - | -
2',3'-Cyclic CMP 3'-nucleotidohydrolase | H2O + 2',3'-Cyclic CMP → 3'-CMP | cytosol | 3.1.4.16 | - | -
Cytidine 3'-phosphate phosphohydrolase | H2O + 3'-CMP → Phosphate + H+ + Cytidine | cytosol | 3.1.3.6 | - | -
TRDR | NADP + trdrd → NADPH + H+ + trdox | cytosol | 1.6.4.5, 1.8.1.9 | - | -
2'-Deoxyuridine 5'-diphosphate:oxidized-thioredoxin | UDP + trdrd → H2O + dUDP + trdox | cytosol | 1.17.4.1 | - | -

Subsystem: Pyrimidine metabolism